Organism: Vaccinium macrocarpon
Source: MapMan bin assignment (PLAZA 5.0)

Protein (3):
vmacro03060, vmacro08648, vmacro20164

Tethering protein (3):
vmacro04367, vmacro04864, vmacro17355

MapMan bin: Lipid metabolism > lipid trafficking > endoplasmic reticulum-plasma membrane lipid transfer
Identifier: 5.8.1
Parent bin: Lipid metabolism > lipid trafficking
Child terms with annotated genes: Lipid metabolism > lipid trafficking > endoplasmic reticulum-plasma membrane lipid transfer > lipid transfer protein (ORP3a) (3); Lipid metabolism > lipid trafficking > endoplasmic reticulum-plasma membrane lipid transfer > endoplasmic reticulum-plasma membrane tethering protein (SYTa/b/c) (3)
